# Inositol phosphate metabolism - Schizosaccharomyces pombe (fission yeast)
KEGG pathway spo00562
Organism: Schizosaccharomyces pombe (fission yeast) (Eukaryotes > Fungi > Ascomycetes > Schizosaccharomycetes)
Projected from a reference pathway through KEGG orthologs, so not all of it need apply to this organism.
Class: Metabolism > Carbohydrate metabolism

Inositol phosphate metabolism, PI=> PIP2 => Ins(1,4,5)P3 => Ins(1,3,4,5)P4 (module M00130, partly present)
1) 1-Phosphatidyl-D-myo-inositol => 1-Phosphatidyl-1D-myo-inositol 4-phosphate. ATP + 1-Phosphatidyl-D-myo-inositol <=> ADP + 1-Phosphatidyl-1D-myo-inositol 4-phosphate (R03361, EC 2.7.1.67). Catalysed by phosphatidylinositol 4-kinase A: stt4 (2540883); phosphatidylinositol 4-kinase type 2: lsb6 (3361531); phosphatidylinositol 4-kinase B: pik1 (2541887).
2) 1-Phosphatidyl-1D-myo-inositol 4-phosphate => 1-Phosphatidyl-D-myo-inositol 4,5-bisphosphate. ATP + 1-Phosphatidyl-1D-myo-inositol 4-phosphate <=> ADP + 1-Phosphatidyl-D-myo-inositol 4,5-bisphosphate (R03469, EC 2.7.1.68). Catalysed by 1-phosphatidylinositol-4-phosphate 5-kinase: its3 (2542231).
3) 1-Phosphatidyl-D-myo-inositol 4,5-bisphosphate => D-myo-Inositol 1,4,5-trisphosphate. 1-Phosphatidyl-D-myo-inositol 4,5-bisphosphate + H2O <=> D-myo-Inositol 1,4,5-trisphosphate + 1,2-Diacyl-sn-glycerol (R03435, EC 3.1.4.11). Catalysed by phosphatidylinositol phospholipase C, delta: plc1 (2541439).
4) D-myo-Inositol 1,4,5-trisphosphate => 1D-myo-Inositol 1,3,4,5-tetrakisphosphate. Reaction R03433. No gene is listed for this step.

Further reactions
* 1D-myo-Inositol 1,3,4,6-tetrakisphosphate => 1D-myo-Inositol 1,3,4,5,6-pentakisphosphate. ATP + 1D-myo-Inositol 1,3,4,6-tetrakisphosphate <=> ADP + 1D-myo-Inositol 1,3,4,5,6-pentakisphosphate (R03478, EC 2.7.1.140). Catalysed by inositol-polyphosphate multikinase: arg82 (2543061).
* 1D-myo-Inositol 1,3,4,5,6-pentakisphosphate => Phytic acid. Phytic acid + ADP <=> 1D-myo-Inositol 1,3,4,5,6-pentakisphosphate + ATP (R05202, EC 2.7.1.158). Catalysed by inositol-pentakisphosphate 2-kinase: ipk1 (2538790).
* 1-Phosphatidyl-D-myo-inositol => Inositol 1-phosphate. 1-Phosphatidyl-D-myo-inositol + H2O <=> Inositol 1-phosphate + 1,2-Diacyl-sn-glycerol (R03332, EC 3.1.4.11). Catalysed by phosphatidylinositol phospholipase C, delta: plc1.
* Glycerone phosphate => D-Glyceraldehyde 3-phosphate. D-Glyceraldehyde 3-phosphate <=> Glycerone phosphate (R01015, EC 5.3.1.1). Catalysed by triosephosphate isomerase (TIM): tpi1 (2538729).
* myo-Inositol => 1-Phosphatidyl-D-myo-inositol. CDP-diacylglycerol + myo-Inositol <=> CMP + 1-Phosphatidyl-D-myo-inositol (R01802, EC 2.7.8.11). Catalysed by CDP-diacylglycerol--inositol 3-phosphatidyltransferase: pis1 (2542487).
* 1-Phosphatidyl-D-myo-inositol => 1-Phosphatidyl-1D-myo-inositol 3-phosphate. ATP + 1-Phosphatidyl-D-myo-inositol <=> ADP + 1-Phosphatidyl-1D-myo-inositol 3-phosphate (R03362, EC 2.7.1.137). Catalysed by phosphatidylinositol 3-kinase: pik3 (2543444).
* 1-Phosphatidyl-1D-myo-inositol 3-phosphate => 1-Phosphatidyl-D-myo-inositol. 1-Phosphatidyl-1D-myo-inositol 3-phosphate + H2O <=> 1-Phosphatidyl-D-myo-inositol + Orthophosphate (R03363, EC 3.1.3.67). Catalysed by phosphatidylinositol-3,4,5-trisphosphate 3-phosphatase and dual-specificity protein phosphatase PTEN: ptn1 (2541101).
* Phosphatidylinositol-3,4,5-trisphosphate => 1-Phosphatidyl-D-myo-inositol 4,5-bisphosphate. Phosphatidylinositol-3,4,5-trisphosphate + H2O <=> 1-Phosphatidyl-D-myo-inositol 4,5-bisphosphate + Orthophosphate (R04513, EC 3.1.3.67). Catalysed by phosphatidylinositol-3,4,5-trisphosphate 3-phosphatase and dual-specificity protein phosphatase PTEN: ptn1.
* 1-Phosphatidyl-D-myo-inositol 4,5-bisphosphate => 1-Phosphatidyl-1D-myo-inositol 4-phosphate. 1-Phosphatidyl-D-myo-inositol 4,5-bisphosphate + H2O <=> 1-Phosphatidyl-1D-myo-inositol 4-phosphate + Orthophosphate (R04404, EC 3.1.3.36). Catalysed by synaptojanin: syj1 (2540270), syj2 (2541098).
* 1-Phosphatidyl-1D-myo-inositol 3-phosphate => 1-Phosphatidyl-1D-myo-inositol 3,5-bisphosphate. ATP + 1-Phosphatidyl-1D-myo-inositol 3-phosphate <=> ADP + 1-Phosphatidyl-1D-myo-inositol 3,5-bisphosphate (R05802, EC 2.7.1.150). Catalysed by 1-phosphatidylinositol-3-phosphate 5-kinase: fab1 (2541154).
* 1-Phosphatidyl-1D-myo-inositol 3,5-bisphosphate => 1-Phosphatidyl-1D-myo-inositol 5-phosphate. 1-Phosphatidyl-1D-myo-inositol 3,5-bisphosphate + H2O <=> 1-Phosphatidyl-1D-myo-inositol 5-phosphate + Orthophosphate (R10928, EC 3.1.3.95). Catalysed by myotubularin-related protein 6/7/8: ymr1 (2542522).
* Phosphatidylinositol-3,4,5-trisphosphate => 1-Phosphatidyl-1D-myo-inositol 3,4-bisphosphate. Phosphatidylinositol-3,4,5-trisphosphate + H2O <=> 1-Phosphatidyl-1D-myo-inositol 3,4-bisphosphate + Orthophosphate (R09827, EC 3.1.3.36). Catalysed by synaptojanin: syj1, syj2.
* 1-Phosphatidyl-1D-myo-inositol 3,5-bisphosphate => 1-Phosphatidyl-1D-myo-inositol 3-phosphate. 1-Phosphatidyl-1D-myo-inositol 3,5-bisphosphate + H2O <=> 1-Phosphatidyl-1D-myo-inositol 3-phosphate + Orthophosphate (R12124, EC 3.1.3.-). Catalysed by phosphatidylinositol 3,5-bisphosphate 5-phosphatase: fig4 (3361401).
* 1-Phosphatidyl-1D-myo-inositol 4-phosphate => 1-Phosphatidyl-D-myo-inositol. 1-Phosphatidyl-1D-myo-inositol 4-phosphate + H2O <=> 1-Phosphatidyl-D-myo-inositol + Orthophosphate (R11680, EC 3.1.3.-). Catalysed by phosphatidylinositol 4-phosphatase: sac12 (3361512), sac11 (2540393).
* D-myo-Inositol 1,4,5-trisphosphate => 1D-myo-Inositol 1,4,5,6-tetrakisphosphate. ATP + D-myo-Inositol 1,4,5-trisphosphate <=> ADP + 1D-myo-Inositol 1,4,5,6-tetrakisphosphate (R05800, EC 2.7.1.151). Catalysed by inositol-polyphosphate multikinase: arg82.
* 1D-myo-Inositol 1,4,5,6-tetrakisphosphate => 1D-myo-Inositol 1,3,4,5,6-pentakisphosphate. ATP + 1D-myo-Inositol 1,4,5,6-tetrakisphosphate <=> ADP + 1D-myo-Inositol 1,3,4,5,6-pentakisphosphate (R05801, EC 2.7.1.151). Catalysed by inositol-polyphosphate multikinase: arg82.

Compounds on the reference map, across all species
Acetyl-CoA; D-Glucose 6-phosphate; Glycerone phosphate; D-Glyceraldehyde 3-phosphate; myo-Inositol; D-Glucuronate; 3-Oxopropanoate; D-Tagaturonate; 1,2-Diacyl-sn-glycerol; 2,4,6/3,5-Pentahydroxycyclohexanone; Inositol 1-phosphate; 1-Phosphatidyl-D-myo-inositol; Phytic acid; 1D-myo-Inositol 1,4-bisphosphate; 1D-myo-Inositol 1,3,4-trisphosphate; D-myo-Inositol 1,4,5-trisphosphate; 1D-myo-Inositol 1,3,4,5-tetrakisphosphate; 1-Phosphatidyl-1D-myo-inositol 4-phosphate; 1D-myo-Inositol 1,3,4,5,6-pentakisphosphate; myo-Inositol 4-phosphate; D-Bornesitol; L-Bornesitol; 1D-myo-Inositol 3-phosphate; D-myo-Inositol 1,3-bisphosphate; D-myo-Inositol 3,4-bisphosphate; 3D-3,5/4-Trihydroxycyclohexane-1,2-dione; 1D-myo-Inositol 1,3,4,6-tetrakisphosphate; 1D-myo-Inositol 3,4,5,6-tetrakisphosphate; 1-Phosphatidyl-1D-myo-inositol 3-phosphate; D-myo-Inositol 1,2,4,5,6-pentakisphosphate; Inositol 1,2,3,5,6-pentakisphosphate; 1-Phosphatidyl-D-myo-inositol 4,5-bisphosphate; Phosphatidylinositol-3,4,5-trisphosphate; scyllo-Inositol; 2-Deoxy-5-keto-D-gluconic acid; 2-Deoxy-5-keto-D-gluconic acid 6-phosphate; 1-Phosphatidyl-1D-myo-inositol 3,4-bisphosphate; 1D-myo-Inositol 1,4,5,6-tetrakisphosphate; 1-Phosphatidyl-1D-myo-inositol 3,5-bisphosphate; 1-Phosphatidyl-1D-myo-inositol 5-phosphate; 5-Deoxy-D-glucuronate; CDP-1L-myo-inositol; Bis(1L-myo-inositol)-3,1'-phosphate 1-phosphate; 1D-chiro-Inositol; 1-Keto-D-chiro-inositol; 3-Dehydro-scyllo-inosose; 5-Dehydro-L-gluconate

Related pathways
* Glycolysis / Gluconeogenesis; Citrate cycle (TCA cycle); Pentose and glucuronate interconversions; Glycerophospholipid metabolism

References
* Yoshida K et al. The fifth gene of the iol operon of Bacillus subtilis, iolE, encodes 2-keto-myo-inositol dehydratase. Microbiology 150:571-80 (2004) doi:10.1099/mic.0.26768-0
* Yoshida K et al. myo-Inositol catabolism in Bacillus subtilis. J Biol Chem 283:10415-24 (2008) doi:10.1074/jbc.M708043200
